Organism: Amphilophus citrinellus. Proteins placed by automatic annotation (unreviewed entries).

Member: ribonucleoside-diphosphate reductase (EC 1.17.4.1). Genes: ENSACIG00000013837.1 (A0A3Q0S419), ENSACIG00000015622.1 (A0A3Q0SAM5)
  a 2'-deoxyribonucleoside 5'-diphosphate + [thioredoxin]-disulfide + H2O = a ribonucleoside 5'-diphosphate + [thioredoxin]-dithiol [RHEA:23252]

Pathway: DNA replication (genetic information processing) in Amphilophus citrinellus.
